Organism: Escherichia coli K-12 MG1655
Source: ECMDB

Reactions of these enzymes among the pathway's metabolites:
1. Glucosamine-1P + Acetyl-CoA => N-Acetyl-glucosamine 1-phosphate + Coenzyme A + Hydrogen ion; enzyme: Bifunctional protein glmU (glmU)
2. N-Acetyl-glucosamine 1-phosphate + Uridine triphosphate + Hydrogen ion => Uridine diphosphate-N-acetylglucosamine + Pyrophosphate; enzyme: Bifunctional protein glmU (glmU)
3. N-Acetylmuramate 6-phosphate + Water <=> N-Acetyl-D-Glucosamine 6-Phosphate + D-Lactic acid; enzyme: N-acetylmuramic acid 6-phosphate etherase (murQ)

Proteins:
1,6-anhydro-N-acetylmuramyl-L-alanine amidase AmpD (ampD, b0110, P13016); Anhydro-N-acetylmuramic acid kinase (anmK, b1640, P77570); Beta-hexosaminidase (nagZ, b1107, P75949); Bifunctional protein glmU (glmU, b3730, P0ACC7); N-acetylglucosamine-6-phosphate deacetylase (nagA, b0677, P0AF18); N-acetylmuramic acid 6-phosphate etherase (murQ, b2428, P76535); N-acetylmuramoyl-L-alanine amidase AmiD (amiD, b0867, P75820); Phosphoglucosamine mutase (glmM, b3176, P31120); Protein AmpG (ampG, b0433, P0AE16)

Metabolites:
ADP; Acetic acid; Acetyl-CoA; Adenosine triphosphate; Coenzyme A; D-Lactic acid; Glucosamine-1P; Hydrogen ion; N-Acetyl-D-Glucosamine 6-Phosphate; N-Acetyl-glucosamine 1-phosphate; N-Acetylglucosamine; N-Acetylmuramate 6-phosphate; Pyrophosphate; Uridine diphosphate-N-acetylglucosamine; Uridine triphosphate; Water

Pathway: -acetylmuramic acid recycling (PW002064)